1,6-anhydro-N-acetylmuramate degradation in Komagataeibacter europaeus

Class: Amino-sugar metabolism. Proteins placed by automatic annotation (unreviewed entries).

Member: anhydro-N-acetylmuramic acid kinase (EC 2.7.1.170). Genes: anmK (KOEU_10740, A0A0M0EJ02)
  1,6-anhydro-N-acetyl-beta-muramate + ATP + H2O = N-acetyl-D-muramate 6-phosphate + ADP + H(+) [RHEA:24952]
Member: N-acetylmuramic acid 6-phosphate etherase (EC 4.2.1.126). Genes: murQ (KOEU_10730, A0A0M0EJ03)
  N-acetyl-D-muramate 6-phosphate + H2O = N-acetyl-D-glucosamine 6-phosphate + (R)-lactate [RHEA:26410]
